A KEGG organism pathway
Organism: Mediterraneibacter flintii 13CB18C
The steps and any description are KEGG's general ones. This genome's genes are matched to them by orthology.
Only part of this genome's gene assignments is listed here.

## Reactions
- Malonyl-[acp] methyl ester => 3-Ketoglutaryl-[acp] methyl ester. Malonyl-[acp] methyl ester + Malonyl-[acyl-carrier protein] <=> 3-Ketoglutaryl-[acp] methyl ester + CO2 + Acyl-carrier protein (R10115, EC 2.3.1.179). Catalysed by 3-oxoacyl-[acyl-carrier-protein] synthase II: fabF (Meflin_09440).
- Glutaryl-[acp] methyl ester => 3-Ketopimeloyl-[acp] methyl ester. Glutaryl-[acp] methyl ester + Malonyl-[acyl-carrier protein] <=> 3-Ketopimeloyl-[acp] methyl ester + CO2 + Acyl-carrier protein (R10119, EC 2.3.1.179). Catalysed by 3-oxoacyl-[acyl-carrier-protein] synthase II: fabF.

The pathway described above: Biotin metabolism - Mediterraneibacter flintii 13CB18C
KEGG pathway mfln00780
Class: Metabolism > Metabolism of cofactors and vitamins
